Organism: Elaeis guineensis
Source: OilpalmCyc enzyme list, placed on PMN pathways by enzyme name (computationally predicted pathway/genome database)

Steps:
1. 2'-deoxyadenosine + ATP => H+ + dAMP + ADP (EC 2.7.1.74, 2.7.1.76, 2.7.1.145)
   enzyme: 2'-deoxyadenosine kinase, encoded by p5.00_sc00045_p0159, p5.00_sc00051_p0010
2. ATP + dAMP => ADP + dADP (EC 2.7.4.13, 2.7.4.11)
   no enzyme is linked to this step in the database
3. ATP + dADP => ADP + dATP (EC 2.7.4.6)
   no enzyme is linked to this step in the database
4. 2'-deoxyguanosine + ATP => H+ + dGMP + ADP (EC 2.7.1.74, 2.7.1.113, 2.7.1.145)
   enzyme: 2'-deoxyguanosine kinase, encoded by p5.00_sc00045_p0159, p5.00_sc00051_p0010
5. ATP + dGMP <=> ADP + dGDP (EC 2.7.4.13, 2.7.4.12)
   no enzyme is linked to this step in the database
6. ATP + dGDP => ADP + dGTP (EC 2.7.4.6)
   no enzyme is linked to this step in the database

Genes (2): p5.00_sc00045_p0159, p5.00_sc00051_p0010

This is the pathway purine deoxyribonucleosides salvage

Identifier: PWY-7224
Pathway class: Metabolic Clusters; Purine Nucleotide Salvage
Evidence in the reference record: experimental

Summary (from the reference record of this pathway):
General Background Deoxyribonucleotides are synthesised de novo at the diphosphate level through reduction of the 2’-hydroxyl group of the corresponding ribonucleotides (see adenosine deoxyribonucleotides de novo biosynthesis II and guanosine deoxyribonucleotides de novo biosynthesis II). This reduction is mediated by the key enzyme ribonucleoside-diphosphate reductase. The de novo synthesis of ribonucleotides is very expensive, and organisms have adapted to salvage potential precursors from their environment. Since nucleotides can not be imported into the cell due to the negative charge of the phosphate groups, salvage is limited to free bases and nucleosides. Salvage is very important for many types of organisms and cells. It has been shown that in quiescent or terminally differentiated mammalian cells, resting in the G0 phase, ribonucleotide reductase is not produced due to a block during transcription and the cells rely on salvage for deoxyribonucleotides for DNA repair [PMID 3044582, 1696835]. Similarly, the salvage pathway is the sole provider of deoxyribonucleotides to be used in DNA repair or mitochondrial DNA replication in G1 cells. The deoxyribonucleosides enter through the cell membrane by facilitated diffusion via a low affinity, high capacity, non-concentrative nucleoside carrier protein with a wide specificity, possessed by almost all animal cells [PMID 3048401]. The next step in the salvage pathway is the phosphorylation of the nucleosides to monophosphates. Once phosphorylation occurs, the nucleotides are trapped intracellularly due to their negative charge. About This Pathway The salvage of purine deoxynucleosides to deoxynucleotides is common, but not universal. For example, the yeast Saccharomyces cerevisiae does not have the enzymes that phosphorylate purine deoxynucleosides to deoxynucleoside monophopsphates, and thus is not able to utilize this salvage pathway. Mammalian cells contain four principal nucleoside kinase salvage enzymes, namely deoxycytidine kinase (DCK, EC 2.7.1.74), thymidine kinases 1 and 2 (TK1 and TK2, EC 2.7.1.21), and deoxyguanosine kinase (DGUOK, EC 2.7.1.113). In addition, adenosine kinase (ADK, EC 2.7.1.20) should also be considered a deoxyribonucleoside salvage enzyme, because it is can phosphorylate 2'-deoxyadenosine, although with much lower efficiency that the other enzymes [PMID 7494863]. The phosphorylation of purine deoxyribonucleosides in mammalian cells is mediated predominantly by two of these enzymes, the cytosolic deoxycytidine kinase (DCK) and the mitochondrial deoxyguanosine kinase (DGUOK). The mitochondrial deoxyguanosine kinase is responsible for phosphorylation of purine deoxyribonucleosides in the mitochondrial matrix. It phosphorylate 2'-deoxyguanosine and 2'-deoxyinosine with high affinity (Km < 25 μM) and 2'-deoxyadenosine with lower affinity (Km > 60 μM) [PMID 6295492]. Despite of its name, deoxycytidine kinase catalyzes the phosphorylation of not only 2'-deoxycytidine but also 2'-deoxyadenosine and 2'-deoxyguanosine [PMID 3030413, 7494863]. The enzyme can utilize either ATP or UTP as phosphoryl donors, and based on comparison of in vitro kinetic data of cytarabine phosphorylation by both compounds it has been suggested that UTP is the in vivo relevant donor [PMID 2021937, 1406603]. While there do not appear to exist dedicated enzymes that catalyze the phosphorylation of deoxyribonucleoside 5'-monophosphates to the diphosphate form, the enzymes that catalyze the phosphorylation of ribonucleoside monophosphates, namely adenylate kinase (EC 2.7.4.3) and guanylate kinase (EC 2.7.4.8), appear to also catalyze the reaction with the deoxynucleotides in all species studied so far [PMID 11008000]. Once the diphosphate forms are generated, they are phosphorylated to the triphosphate forms by the broad-substrate range nucleoside-diphosphate kinase (EC 2.7.4.6) [PMID 1659321, 12009894].
